Organism: Eucalyptus grandis
Source: MapMan bin assignment (PLAZA 5.0)

Genes assigned to this bin (2):
- LOC104436157 (phosphatidate phosphatase PAH1)
- LOC104447902 (phosphatidate phosphatase PAH2)

MapMan bin: Lipid metabolism > galactolipid and sulfolipid biosynthesis > phosphatidate phosphatase
Identifier: 5.3.1
Parent bin: Lipid metabolism > galactolipid and sulfolipid biosynthesis
